MapMan bin: Protein modification > phosphorylation > TKL protein kinase superfamily > LRR-XIII protein kinase families > protein kinase (LRR-XIIIb)
Species: Cucumis sativus L.
Database: MapMan bin assignment (PLAZA 5.0)
Identifier: 18.4.1.13.2
Parent bin: Protein modification > phosphorylation > TKL protein kinase superfamily > LRR-XIII protein kinase families

Genes assigned to this bin (2):
- CsaV3_4G036080
- CsaV3_5G014240
